Organism: Collimonas fungivorans Ter331. Proteins placed by automatic annotation (unreviewed entries).

Other members. Genes: CFU_3457 (G0AD97)

Pathway: urate degradation (purine metabolism) in Collimonas fungivorans Ter331.
